Organism: Nitrosopumilus zosterae. Proteins placed by automatic annotation (unreviewed entries).

Sub-pathway: L-valine from pyruvate
Step 1 of 4: acetolactate synthase (EC 2.2.1.6). Genes: NZNM25_14780 (A0A2S2KT07), NZNM25_14790 (A0A2S2KTA1)
  2 pyruvate + H(+) = (2S)-2-acetolactate + CO2 [RHEA:25249]
Step 2 of 4: ketol-acid reductoisomerase (NADP(+)) (EC 1.1.1.86); ketol-acid reductoisomerase [NAD(P)(+)] (EC 1.1.1.383); ketol-acid reductoisomerase (NAD(+)) (EC 1.1.1.382). Genes: ilvC (NZNM25_13710, A0A2S2KSC5)
  (2R)-2,3-dihydroxy-3-methylbutanoate + NADP(+) = (2S)-2-acetolactate + NADPH + H(+) [RHEA:22068]
  (2R,3R)-2,3-dihydroxy-3-methylpentanoate + NADP(+) = (S)-2-ethyl-2-hydroxy-3-oxobutanoate + NADPH + H(+) [RHEA:13493]
  (2R)-2,3-dihydroxy-3-methylbutanoate + NAD(+) = (2S)-2-acetolactate + NADH + H(+) [RHEA:30627]
Step 3 of 4: dihydroxy-acid dehydratase (EC 4.2.1.9). Genes: ilvD (NZNM25_12470, A0A2S2KS26)
  (2R)-2,3-dihydroxy-3-methylbutanoate = 3-methyl-2-oxobutanoate + H2O [RHEA:24809]
  (2R,3R)-2,3-dihydroxy-3-methylpentanoate = (S)-3-methyl-2-oxopentanoate + H2O [RHEA:27694]
Step 4 of 4: branched-chain-amino-acid transaminase (EC 2.6.1.42). Genes: ilvE (NZNM25_18970, A0A2S2KU04)
  L-leucine + 2-oxoglutarate = 4-methyl-2-oxopentanoate + L-glutamate [RHEA:18321]
  L-isoleucine + 2-oxoglutarate = (S)-3-methyl-2-oxopentanoate + L-glutamate [RHEA:24801]
  L-valine + 2-oxoglutarate = 3-methyl-2-oxobutanoate + L-glutamate [RHEA:24813]
Step 4 of 4: branched-chain-amino-acid transaminase (EC 2.6.1.42). Genes: ilvE (NZNM25_06740, A0A2S2KQE3)
  L-isoleucine + 2-oxoglutarate = (S)-3-methyl-2-oxopentanoate + L-glutamate [RHEA:24801]
  L-leucine + 2-oxoglutarate = 4-methyl-2-oxopentanoate + L-glutamate [RHEA:18321]
  L-valine + 2-oxoglutarate = 3-methyl-2-oxobutanoate + L-glutamate [RHEA:24813]

Pathway: L-valine biosynthesis (amino-acid biosynthesis) in Nitrosopumilus zosterae.
